# External stimuli response > light > UV-A/blue light > cryptochrome-mediated photoperception > cryptochrome photoreceptor (CRY)

Organism: Oryza sativa ssp. japonica
Source: MapMan bin assignment (PLAZA 5.0)

Genes assigned to this bin (4):
- LOC4329738 (cryptochrome-1)
- LOC9270575 (cryptochrome-1)
- LOC4341749 (cryptochrome DASH, chloroplastic/mitochondrial-like)
- LOC4336008 (cryptochrome-1)

Identifier: 26.1.2.1.1
Parent bin: External stimuli response > light > UV-A/blue light > cryptochrome-mediated photoperception
